Organism: Aspergillus tanneri. Proteins placed by automatic annotation (unreviewed entries).

Sub-pathway: (S)-malate from isocitrate
Step 2 of 2: malate synthase (EC 2.3.3.9). Genes: EYZ11_000918 (A0A4S3JW24)
  glyoxylate + acetyl-CoA + H2O = (S)-malate + CoA + H(+) [RHEA:18181]

Pathway: glyoxylate cycle (carbohydrate metabolism) in Aspergillus tanneri.
